L-histidine biosynthesis in Malaciobacter halophilus

Class: Amino-acid biosynthesis. Proteins placed by automatic annotation (unreviewed entries).

Sub-pathway: L-histidine from 5-phospho-alpha-D-ribose 1-diphosphate
Step 1 of 9: ATP phosphoribosyltransferase (EC 2.4.2.17). Genes: hisG (CP960_05380, A0A2N1J3P2)
  1-(5-phospho-beta-D-ribosyl)-ATP + diphosphate = 5-phospho-alpha-D-ribose 1-diphosphate + ATP [RHEA:18473]
Step 3 of 9: phosphoribosyl-AMP cyclohydrolase (EC 3.5.4.19); phosphoribosyl-ATP diphosphatase (EC 3.6.1.31). Genes: hisI (CP960_06295, A0A2N1J368)
  1-(5-phospho-beta-D-ribosyl)-5'-AMP + H2O = 1-(5-phospho-beta-D-ribosyl)-5-[(5-phospho-beta-D-ribosylamino)methylideneamino]imidazole-4-carboxamide [RHEA:20049]
  1-(5-phospho-beta-D-ribosyl)-ATP + H2O = 1-(5-phospho-beta-D-ribosyl)-5'-AMP + diphosphate + H(+) [RHEA:22828]
Step 4 of 9: 1-(5-phosphoribosyl)-5-[(5-phosphoribosylamino)methylideneamino]imidazole-4-carboxamide isomerase (EC 5.3.1.16). Genes: hisA (CP960_04660, A0A2N1J482)
  1-(5-phospho-beta-D-ribosyl)-5-[(5-phospho-beta-D-ribosylamino)methylideneamino]imidazole-4-carboxamide = 5-[(5-phospho-1-deoxy-D-ribulos-1-ylimino)methylamino]-1-(5-phospho-beta-D-ribosyl)imidazole-4-carboxamide [RHEA:15469]
Step 5 of 9: imidazole glycerol-phosphate synthase (EC 4.3.2.10). Genes: hisF (CP960_09885, A0A2N1J180)
  5-[(5-phospho-1-deoxy-D-ribulos-1-ylimino)methylamino]-1-(5-phospho-beta-D-ribosyl)imidazole-4-carboxamide + L-glutamine = D-erythro-1-(imidazol-4-yl)glycerol 3-phosphate + 5-amino-1-(5-phospho-beta-D-ribosyl)imidazole-4-carboxamide + L-glutamate + H(+) [RHEA:24793]
Step 5 of 9: imidazole glycerol-phosphate synthase (EC 4.3.2.10); glutaminase (EC 3.5.1.2). Genes: hisH (CP960_04650, A0A2N1J468)
  5-[(5-phospho-1-deoxy-D-ribulos-1-ylimino)methylamino]-1-(5-phospho-beta-D-ribosyl)imidazole-4-carboxamide + L-glutamine = D-erythro-1-(imidazol-4-yl)glycerol 3-phosphate + 5-amino-1-(5-phospho-beta-D-ribosyl)imidazole-4-carboxamide + L-glutamate + H(+) [RHEA:24793]
  L-glutamine + H2O = L-glutamate + NH4(+) [RHEA:15889]
Step 6 of 9: imidazoleglycerol-phosphate dehydratase (EC 4.2.1.19). Genes: hisB (CP960_00185, A0A2N1J6L3)
  D-erythro-1-(imidazol-4-yl)glycerol 3-phosphate = 3-(imidazol-4-yl)-2-oxopropyl phosphate + H2O [RHEA:11040]
Step 7 of 9: histidinol-phosphate transaminase (EC 2.6.1.9). Genes: hisC (CP960_12310, A0A2N1IZY8)
  L-histidinol phosphate + 2-oxoglutarate = 3-(imidazol-4-yl)-2-oxopropyl phosphate + L-glutamate [RHEA:23744]
Step 8 of 9: histidinol-phosphatase (EC 3.1.3.15). Genes: CP960_08150 (A0A2N1J246)
  L-histidinol phosphate + H2O = L-histidinol + phosphate [RHEA:14465]
Step 9 of 9: histidinol dehydrogenase (EC 1.1.1.23). Genes: hisD (CP960_01035, A0A2N1J696)
  L-histidinol + 2 NAD(+) + H2O = L-histidine + 2 NADH + 3 H(+) [RHEA:20641]
